Organism: Malus domestica
Source: MapMan bin assignment (PLAZA 5.0)

Genes assigned to this bin (2):
- MD13G1016400
- MD16G1013900

MapMan bin: Amino acid metabolism > biosynthesis > shikimate family > tryptophan > anthranilate synthase heterodimer > subunit beta
Identifier: 4.1.5.3.1.2
Parent bin: Amino acid metabolism > biosynthesis > shikimate family > tryptophan > anthranilate synthase heterodimer
